# Sulfur metabolism - Rhodococcus triatomae
KEGG pathway rtm00920
Organism: Rhodococcus triatomae (Prokaryotes > Bacteria > Actinomycetota > Rhodococcus)
Derived from the reference map by orthology, which does not show that the pathway is active here.
Class: Metabolism > Energy metabolism

Sulfur is an essential element for life and the metabolism of organic sulfur compounds plays an important role in the global sulfur cycle. Sulfur occurs in various oxidation states ranging from +6 in sulfate to -2 in sulfide (H2S). Sulfate reduction can occur in both an energy consuming assimilatory pathway and an energy producing dissimilatory pathway. The assimilatory pathway, which is found in a wide range of organisms, produces reduced sulfur compounds for the biosynthesis of S-containing amino acids and does not lead to direct excretion of sulfide. In the dissimilatory pathway, which is restricted to obligatory anaerobic bacterial and archaeal lineages, sulfate (or sulfur) is the terminal electron acceptor of the respiratory chain producing large quantities of inorganic sulfide. Both pathways start from the activation of sulfate by reaction with ATP to form adenylyl sulfate (APS). In the assimilatory pathway APS is converted to 3'-phosphoadenylyl sulfate (PAPS) and then reduced to sulfite, and sulfite is further reduced to sulfide by the assimilatory sulfite reductase. In the dissimilatory pathway APS is directly reduced to sulfite, and sulfite is further reduced to sulfide by the dissimilatory sulfite reductase. The capacity for oxidation of sulfur is quite widespread among bacteria and archaea, comprising phototrophs and chemolithoautotrophs. The SOX (sulfur-oxidation) system is a well-known sulfur oxidation pathway and is found in both photosynthetic and non-photosynthetic sulfur-oxidizing bacteria. Green sulfur bacteria and purple sulfur bacteria carry out anoxygenic photosynthesis with reduced sulfur compounds such as sulfide and elemental sulfur, as well as thiosulfate (in some species with the SOX system), as the electron donor for photoautotrophic growth. In some chemolithoautotrophic sulfur oxidizers (such as Thiobacillus denitrificans), it has been suggested that dissimilatory sulfur reduction enzymes operate in the reverse direction, forming a sulfur oxidation pathway from sulfite to APS and then to sulfate.

[Assimilatory sulfate reduction, sulfate => H2S (module M00176, complete in this genome)]
1. Sulfate <=> Adenylyl sulfate. ATP + Sulfate <=> Diphosphate + Adenylyl sulfate (R00529, EC 2.7.7.4). Catalysed by bifunctional enzyme CysN/CysC: cysC (G4H71_02610), cysC (G4H71_08695); sulfate adenylyltransferase subunit 1: G4H71_01630; sulfate adenylyltransferase subunit 2: G4H71_01625, cysD (G4H71_02615), cysD (G4H71_08700).
2. Adenylyl sulfate => 3'-Phosphoadenylyl sulfate. ATP + Adenylyl sulfate <=> ADP + 3'-Phosphoadenylyl sulfate (R00509, EC 2.7.1.25). Catalysed by bifunctional enzyme CysN/CysC: cysC.
3. 3'-Phosphoadenylyl sulfate => Sulfite. Thioredoxin + 3'-Phosphoadenylyl sulfate <=> Thioredoxin disulfide + Sulfite + Adenosine 3',5'-bisphosphate (R02021, EC 1.8.4.8). Catalysed by phosphoadenosine phosphosulfate reductase: G4H71_01620.
4. Sulfite <=> Hydrogen sulfide. Hydrogen sulfide + 3 NADP+ + 3 H2O <=> Sulfite + 3 NADPH + 3 H+ (R00858, EC 1.8.1.2). Catalysed by sulfite reductase (NADPH) flavoprotein alpha-component: G4H71_02960, G4H71_10200, G4H71_21105. Alternatively: Hydrogen sulfide + 6 Oxidized ferredoxin + 3 H2O <=> Sulfite + 6 Reduced ferredoxin + 6 H+ (R00859, EC 1.8.7.1). Catalysed by sulfite reductase (ferredoxin): G4H71_01615.

[Cysteine biosynthesis, serine => cysteine (module M00021, complete in this genome)]
1. L-Serine => O-Acetyl-L-serine. L-Serine + Acetyl-CoA <=> O-Acetyl-L-serine + CoA (R00586, EC 2.3.1.30). Catalysed by serine O-acetyltransferase: cysE (G4H71_12740).
2. O-Acetyl-L-serine + Hydrogen sulfide => L-Cysteine. O-Acetyl-L-serine + Hydrogen sulfide <=> L-Cysteine + Acetate (R00897, EC 2.5.1.47). Catalysed by cysteine synthase: cysK (G4H71_12735).

[Further reactions]
* 3'-Phosphoadenylyl sulfate => Adenylyl sulfate. 3'-Phosphoadenylyl sulfate + H2O <=> Adenylyl sulfate + Orthophosphate (R00508, EC 3.1.3.7). Catalysed by 3'(2'), 5'-bisphosphate nucleotidase: G4H71_02605; bifunctional oligoribonuclease and PAP phosphatase NrnA: G4H71_19435.
* O-Succinyl-L-homoserine + Hydrogen sulfide => Succinate + L-Homocysteine. O-Succinyl-L-homoserine + Hydrogen sulfide <=> L-Homocysteine + Succinate (R01288, EC 2.5.1.48, 2.5.1.-). Catalysed by cystathionine gamma-synthase: G4H71_04350; O-succinylhomoserine sulfhydrylase: G4H71_14415.
* Thiosulfate => Sulfite. Thiosulfate + Cyanide ion <=> Sulfite + Thiocyanate (R01931, EC 2.8.1.1). Catalysed by thiosulfate/3-mercaptopyruvate sulfurtransferase: G4H71_04275, G4H71_06470, G4H71_17620.
* L-Homoserine => O-Succinyl-L-homoserine. Succinyl-CoA + L-Homoserine <=> CoA + O-Succinyl-L-homoserine (R01777, EC 2.3.1.46). Catalysed by homoserine O-acetyltransferase/O-succinyltransferase: G4H71_17375, G4H71_22165.
* Taurine => Sulfite. Taurine + 2-Oxoglutarate + Oxygen <=> Sulfite + Aminoacetaldehyde + Succinate + CO2 (R05320, EC 1.14.11.17). Catalysed by taurine dioxygenase: G4H71_00105.
* Alkanesulfonate => Sulfite. Alkanesulfonate + Reduced FMN + Oxygen <=> Aldehyde + FMN + Sulfite + H2O (R07210, EC 1.14.14.5). Catalysed by FMN reductase: G4H71_03285, G4H71_17225; alkanesulfonate monooxygenase: G4H71_04130, G4H71_09755, G4H71_11775.
* Dimethyl sulfone => Methanesulfonic acid. Dimethyl sulfone + 2 Reduced FMN + 2 Oxygen <=> Methanesulfonic acid + Formaldehyde + 2 FMN + 2 H2O (R10203, EC 1.14.14.35). Catalysed by dimethylsulfone monooxygenase: sfnG (G4H71_05965).
* Methanesulfonic acid => Sulfite. Methanesulfonic acid + Reduced FMN + Oxygen <=> FMN + Sulfite + H2O + Formaldehyde (R10206, EC 1.14.14.34, 1.14.14.5). Catalysed by FMN reductase: G4H71_03285, G4H71_17225; alkanesulfonate monooxygenase: G4H71_04130, G4H71_09755, G4H71_11775.

[Other genes on the map]
* G4H71_01665: sulfate ABC transporter substrate-binding protein [K23163]
* cysT (G4H71_01660): sulfate ABC transporter permease subunit CysT [K02046]
* cysW (G4H71_01655): sulfate ABC transporter permease subunit CysW [K02047]
* G4H71_00095: ABC transporter substrate-binding protein [K15551]
* G4H71_00090: ABC transporter permease [K15552]
* G4H71_00100: ABC transporter ATP-binding protein [K10831; EC 7.6.2.7]
* G4H71_06100: ABC transporter substrate-binding protein [K15553]
* G4H71_16810: ABC transporter substrate-binding protein [K15553]
* G4H71_18570: ABC transporter substrate-binding protein [K15553]
* G4H71_20330: ABC transporter substrate-binding protein [K15553]
* G4H71_06095: ABC transporter permease [K15554]
* G4H71_16805: ABC transporter permease [K15554]
* G4H71_18580: ABC transporter permease [K15554]
* G4H71_20335: ABC transporter permease [K15554]
* G4H71_06090: ABC transporter ATP-binding protein [K15555; EC 7.6.2.14]
* G4H71_16800: ABC transporter ATP-binding protein [K15555; EC 7.6.2.14]
* G4H71_18575: ABC transporter ATP-binding protein [K15555; EC 7.6.2.14]
* G4H71_20340: ABC transporter ATP-binding protein [K15555; EC 7.6.2.14]

[Compounds on the reference map, across all species]
Acetate; Succinate; 3'-Phosphoadenylyl sulfate; Adenosine 3',5'-bisphosphate; Sulfate; L-Serine; L-Methionine; Acetaldehyde; Sulfur; Sulfite; L-Cysteine; L-Homocysteine; Adenylyl sulfate; Taurine; L-Homoserine; Hydrogen sulfide; Thiosulfate; Methanethiol; Acrylic acid; Dimethyl sulfide; Propenoyl-CoA; O-Acetyl-L-serine; 3-Hydroxypropanoate; O-Succinyl-L-homoserine; 4-Methylthio-2-oxobutanoic acid; Trithionate; Tetrathionate; S-Methyl-L-methionine; 2-(Methylthio)ethanesulfonate; S,S-Dimethyl-beta-propiothetin; 3-(Methylthio)propanoate; Dimethyl sulfone; Dimethyl sulfoxide; Methanesulfonic acid; Alkanesulfonate; S-Sulfanylglutathione; Polysulfide; 3-(Methylthio)propanoyl-CoA; 3-(Methylthio)acryloyl-CoA; (2R)-2-Hydroxy-4-(methylsulfanyl)butanoate; (2R)-4-(Dimethylsulfaniumyl)-2-hydroxybutanoate; Protein-trisulfide; 3-Aminopropyl(dimethyl)sulfanium; 3-Dimethylsulfoniopropionaldehyde

[Modules complete in this genome]
* Cysteine biosynthesis, serine => cysteine (M00021)
* Assimilatory sulfate reduction, sulfate => H2S (M00176)

[Related pathways]
* Glycine, serine and threonine metabolism; Cysteine and methionine metabolism; Propanoate metabolism; Methane metabolism; Other carbon fixation pathways
